Pathway: O-Antigen nucleotide sugar biosynthesis - Devosia salina
KEGG pathway dsal00541
Organism: Devosia salina (Prokaryotes > Bacteria > Alphaproteobacteria > Devosia)
Projected from a reference pathway through KEGG orthologs, so not all of it need apply to this organism.
Class: Metabolism > Glycan biosynthesis and metabolism

## Reactions
- UDP-N-acetyl-alpha-D-glucosamine => UDP-2-acetamido-2,6-dideoxy-beta-L-arabino-hexos-4-ulose. UDP-N-acetyl-alpha-D-glucosamine <=> UDP-2-acetamido-2,6-dideoxy-beta-L-arabino-hexos-4-ulose + H2O (R09697, EC 4.2.1.115). Catalysed by UDP-N-acetylglucosamine 4,6-dehydratase: pseB (K1X15_04200).
- UDP-glucose => UDP-glucuronate. UDP-glucose + H2O + 2 NAD+ <=> UDP-glucuronate + 2 NADH + 2 H+ (R00286, EC 1.1.1.22). Catalysed by UDPglucose 6-dehydrogenase: K1X15_10545.
- CDP-4-dehydro-6-deoxy-D-glucose => CDP-4-dehydro-3,6-dideoxy-D-glucose. CDP-4-dehydro-3,6-dideoxy-D-glucose + NAD+ + H2O <=> CDP-4-dehydro-6-deoxy-D-glucose + NADH + H+ (R03391, EC 1.17.1.1). Catalysed by CDP-4-dehydro-6-deoxyglucose reductase, E3: K1X15_07475.
- CDP-4-dehydro-6-deoxy-D-glucose => CDP-4-dehydro-3,6-dideoxy-D-glucose. CDP-4-dehydro-3,6-dideoxy-D-glucose + NADP+ + H2O <=> CDP-4-dehydro-6-deoxy-D-glucose + NADPH + H+ (R03392, EC 1.17.1.1). Catalysed by CDP-4-dehydro-6-deoxyglucose reductase, E3: K1X15_07475.
- D-Mannose 1-phosphate <=> GDP-mannose. GTP + D-Mannose 1-phosphate <=> Diphosphate + GDP-mannose (R00885, EC 2.7.7.13). Catalysed by mannose-1-phosphate guanylyltransferase: K1X15_10180.
- D-Glucose 1-phosphate <=> UDP-glucose. UTP + D-Glucose 1-phosphate <=> Diphosphate + UDP-glucose (R00289, EC 2.7.7.9). Catalysed by UTP--glucose-1-phosphate uridylyltransferase: galU (K1X15_10360), galU (K1X15_20330).
- N-Acetyl-alpha-D-glucosamine 1-phosphate => UDP-N-acetyl-alpha-D-glucosamine. UTP + N-Acetyl-alpha-D-glucosamine 1-phosphate <=> Diphosphate + UDP-N-acetyl-alpha-D-glucosamine (R00416, EC 2.7.7.23). Catalysed by bifunctional UDP-N-acetylglucosamine pyrophosphorylase / glucosamine-1-phosphate N-acetyltransferase: glmU (K1X15_09125).

## Other genes on the map
- galE (K1X15_20325): UDP-glucose 4-epimerase GalE [K01784; EC 5.1.3.2]
- K1X15_10540: NAD-dependent epimerase/dehydratase family protein [K08679; EC 5.1.3.6]
- K1X15_10535: phosphomannomutase [K01840; EC 5.4.2.8]
